L-arginine biosynthesis in Fructilactobacillus fructivorans

Class: Amino-acid biosynthesis. Proteins placed by automatic annotation (unreviewed entries).

Sub-pathway: carbamoyl phosphate from bicarbonate
Step 1 of 1: carbamoyl-phosphate synthase (glutamine-hydrolyzing) (EC 6.3.5.5). Genes: carA (LfDm3_0741, A0A0C1M6D2)
  hydrogencarbonate + L-glutamine + 2 ATP + H2O = carbamoyl phosphate + L-glutamate + 2 ADP + phosphate + 2 H(+) [RHEA:18633]
  L-glutamine + H2O = L-glutamate + NH4(+) [RHEA:15889]

Sub-pathway: L-arginine from L-ornithine and carbamoyl phosphate
Step 2 of 3: argininosuccinate synthase (EC 6.3.4.5). Genes: argG (LfDm3_1339, A0A0C1Q002)
  L-citrulline + L-aspartate + ATP = 2-(N(omega)-L-arginino)succinate + AMP + diphosphate + H(+) [RHEA:10932]
Step 3 of 3: argininosuccinate lyase (EC 4.3.2.1). Genes: argH (LfDm3_1338, A0A0C1PKH2)
  2-(N(omega)-L-arginino)succinate = fumarate + L-arginine [RHEA:24020]
